A KEGG organism pathway
Organism: Schleiferilactobacillus harbinensis (Prokaryotes > Bacteria > Bacilli > Schleiferilactobacillus)
Projected from a reference pathway through KEGG orthologs, so not all of it need apply to this organism.

Reaction sequence 1 (genes listed for only part of it):
(1) Malonyl-[acyl-carrier protein] => Malonyl-[acp] methyl ester. Reaction R09543. No gene is listed for this step.
(2) Malonyl-[acp] methyl ester => 3-Ketoglutaryl-[acp] methyl ester. Malonyl-[acp] methyl ester + Malonyl-[acyl-carrier protein] <=> 3-Ketoglutaryl-[acp] methyl ester + CO2 + Acyl-carrier protein (R10115, EC 2.3.1.179). Catalysed by 3-oxoacyl-[acyl-carrier-protein] synthase II: fabF (D1010_16230).
(3) 3-Ketoglutaryl-[acp] methyl ester => 3-Hydroxyglutaryl-[acp] methyl ester. 3-Ketoglutaryl-[acp] methyl ester + NADPH + H+ <=> 3-Hydroxyglutaryl-[acp] methyl ester + NADP+ (R10116, EC 1.1.1.100). Catalysed by 3-oxoacyl-[acyl-carrier protein] reductase: D1010_16240, D1010_05090.
(4) 3-Hydroxyglutaryl-[acp] methyl ester => Enoylglutaryl-[acp] methyl ester. 3-Hydroxyglutaryl-[acp] methyl ester <=> Enoylglutaryl-[acp] methyl ester + H2O (R10117, EC 4.2.1.59). Catalysed by 3-hydroxyacyl-[acyl-carrier-protein] dehydratase: D1010_16220, fabZ (D1010_16265).
(5) Enoylglutaryl-[acp] methyl ester => Glutaryl-[acp] methyl ester. Enoylglutaryl-[acp] methyl ester + NADPH + H+ <=> Glutaryl-[acp] methyl ester + NADP+ (R10118, EC 1.3.1.10). Catalysed by enoyl-[acyl-carrier protein] reductase I: fabI (D1010_16200).
(6) Glutaryl-[acp] methyl ester => 3-Ketopimeloyl-[acp] methyl ester. Glutaryl-[acp] methyl ester + Malonyl-[acyl-carrier protein] <=> 3-Ketopimeloyl-[acp] methyl ester + CO2 + Acyl-carrier protein (R10119, EC 2.3.1.179). Catalysed by 3-oxoacyl-[acyl-carrier-protein] synthase II: fabF.
(7) 3-Ketopimeloyl-[acp] methyl ester => 3-Hydroxypimeloyl-[acp] methyl ester. 3-Ketopimeloyl-[acp] methyl ester + NADPH + H+ <=> 3-Hydroxypimeloyl-[acp] methyl ester + NADP+ (R10120, EC 1.1.1.100). Catalysed by 3-oxoacyl-[acyl-carrier protein] reductase: D1010_16240, D1010_05090.
(8) 3-Hydroxypimeloyl-[acp] methyl ester => Enoylpimeloyl-[acp] methyl ester. 3-Hydroxypimeloyl-[acp] methyl ester <=> Enoylpimeloyl-[acp] methyl ester + H2O (R10121, EC 4.2.1.59). Catalysed by 3-hydroxyacyl-[acyl-carrier-protein] dehydratase: D1010_16220, fabZ.
(9) Enoylpimeloyl-[acp] methyl ester => Pimeloyl-[acyl-carrier protein] methyl ester. Enoylpimeloyl-[acp] methyl ester + NADPH + H+ <=> Pimeloyl-[acyl-carrier protein] methyl ester + NADP+ (R10122, EC 1.3.1.10). Catalysed by enoyl-[acyl-carrier protein] reductase I: fabI.
(10) Pimeloyl-[acyl-carrier protein] methyl ester => Pimeloyl-[acyl-carrier protein]. Reaction R09725. No gene is listed for this step.

Further reactions:
* Biotin => Biotinyl-5'-AMP. ATP + Biotin <=> Diphosphate + Biotinyl-5'-AMP (R01074, EC 6.3.4.15). Catalysed by BirA family transcriptional regulator, biotin operon repressor / biotin---[acetyl-CoA-carboxylase] ligase: D1010_16195.
* Biotinyl-5'-AMP => Holo-[carboxylase]. Biotinyl-5'-AMP + Apo-[carboxylase] <=> AMP + Holo-[carboxylase] (R05145, EC 6.3.4.15). Catalysed by BirA family transcriptional regulator, biotin operon repressor / biotin---[acetyl-CoA-carboxylase] ligase: D1010_16195.

The pathway described above: Biotin metabolism - Schleiferilactobacillus harbinensis
KEGG pathway lhb00780
Class: Metabolism > Metabolism of cofactors and vitamins

Biotin (vitamin H or vitamin B7) is the essential cofactor of biotin-dependent carboxylases, such as pyruvate carboxylase and acetyl-CoA carboxylase. Mammals cannot synthesize biotin, while in bacteria, fungi, and plants it is synthesized from pimelate thioester through different pathways. In E. coli and many organisms, pimelate thioester is derived from malonyl-ACP. The pathway starts with the methylation to malonyl-ACP methyl ester, followed by the fatty acid chain elongation cycle to form pimeloyl-ACP methyl ester, which is then demethylated to form pimeloyl-ACP. Pimeloyl-ACP is converted to biotin through the final four steps in the biotin bicyclic ring assembly, which are conserved among biotin-producing organisms. In B. subtilis, biotin is derived from pimeloyl-ACP formed by oxidative cleavage of long-chain acyl-ACPs. Some bacteria synthesize biotin from pimeloyl-CoA derived from pimelate. Biotin is covalently attached to biotin-dependent carboxylase by biotin protein ligase, also known as holocarboxylase synthase in mammals, to form an active holocarboxylase. After degradation of the biotinylated carboxylase into biocytin, it is further degraded by biotinidase to release free biotin, which is recycled in holocarboxylase synthesis. Biotin is catabolized by beta-oxidation of the valeric acid side chain or oxidation of sulfur in the heterocyclic ring.
